Pathway: Bacterial chemotaxis - Intestinibaculum porci
KEGG pathway ebm02030
Organism: Intestinibaculum porci (Prokaryotes > Bacteria > other Bacillota > Intestinibaculum)
Genes are placed on KEGG's reference pathway by orthology. The organism may not use every step.
Only part of this genome's gene assignments is listed here.
Class: Cellular Processes > Cell motility

Chemotaxis is the process by which cells sense chemical gradients in their environment and then move towards more favorable conditions. In chemotaxis, events at the receptors control autophosphorylation of the CheA histidine kinase, and the phosphohistidine is the substrate for the response regulator CheY, which catalyzes the transfer of the phosphoryl group to a conserved aspartate. The resulting CheY-P can interact with the switch mechanism in the motor. This interaction causes a change in behavior, such as in direction or speed of rotation of flagella.

## Interactions and regulation (reference wiring, genes placed by orthology)
- D-Ribose activates SG0102_08120 [rbsB].

## Genes
- SG0102_08120: GntR family transcriptional regulator [K10439]
- SG0102_23540: hypothetical protein [K13924; EC 2.1.1.80, 3.1.1.61]
